# Inositol phosphate metabolism - Lactococcus garvieae Lg2
KEGG pathway lgv00562
Organism: Lactococcus garvieae Lg2 (Prokaryotes > Bacteria > Bacilli > Lactococcus)
Projected from a reference pathway through KEGG orthologs, so not all of it need apply to this organism.
Class: Metabolism > Carbohydrate metabolism

[Reactions]
1D-myo-Inositol 3-phosphate => myo-Inositol. 1D-myo-Inositol 3-phosphate + H2O <=> myo-Inositol + Orthophosphate (R01187, EC 3.1.3.25). Catalysed by myo-inositol-1(or 4)-monophosphatase: LCGL_0337.
Inositol 1-phosphate => myo-Inositol. Inositol 1-phosphate + H2O <=> myo-Inositol + Orthophosphate (R01185, EC 3.1.3.25). Catalysed by myo-inositol-1(or 4)-monophosphatase: LCGL_0337.
Glycerone phosphate => D-Glyceraldehyde 3-phosphate. D-Glyceraldehyde 3-phosphate <=> Glycerone phosphate (R01015, EC 5.3.1.1). Catalysed by triosephosphate isomerase (TIM): LCGL_1303.
myo-Inositol 4-phosphate => myo-Inositol. myo-Inositol 4-phosphate + H2O <=> myo-Inositol + Orthophosphate (R01186, EC 3.1.3.25). Catalysed by myo-inositol-1(or 4)-monophosphatase: LCGL_0337.
